DTDP-L-rhamnose biosynthesis in Cohnella luojiensis

Class: Carbohydrate biosynthesis. Proteins placed by automatic annotation (unreviewed entries).

Member: dTDP-4-dehydrorhamnose 3,5-epimerase (EC 5.1.3.13). Genes: rfbC (E2980_06360, A0A4Y8M238)
  dTDP-4-dehydro-6-deoxy-alpha-D-glucose = dTDP-4-dehydro-beta-L-rhamnose [RHEA:16969]
Other members. Genes: E2980_08690 (A0A4Y8M194), rfbD (E2980_06370, A0A4Y8M4H4)
